Retinol metabolism in unclassified Prevotella (metagenomic species pangenome msp_0549)
Subsystem of Gut microbiome atlas model msp_0549, a genome-scale metabolic model of unclassified Prevotella (metagenomic species pangenome msp_0549). It holds 3 reactions.
The model file names no subsystems; reactions are grouped by the subsystem or pathway that their identifiers have in BiGG, VMH, KEGG or MetaCyc, so a group may be only a fragment of its pathway.

1. Retinol:NAD+ oxidoreductase, EC 1.1.1.105, 1.1.1.1
   NADH + H+ + Retinal -> NAD + Retinol  (cytosol)

2. retinol: NADP+ oxidoreductase, EC 1.1.1.-, 1.1.1.300
   NADPH + H+ + Retinal -> NADP + Retinol  (cytosol)

3. rxn11894, EC 1.1.1.-
   NADP + 9-cis-Retinol <-> NADPH + H+ + 9-cis-Retinal  (cytosol)